MapMan bin: RNA processing > organelle machinery > RNA modification > C-to-U RNA editing > PPR-type RNA editing factor activities > RNA editing factor (MEF18)
Species: Malus domestica
Database: MapMan bin assignment (PLAZA 5.0)
Identifier: 16.11.3.3.4.13
Parent bin: RNA processing > organelle machinery > RNA modification > C-to-U RNA editing > PPR-type RNA editing factor activities

Genes assigned to this bin (1):
- MD13G1182300
